Malonyl-CoA biosynthesis in Amnimonas aquatica

Class: Lipid metabolism. Proteins placed by automatic annotation (unreviewed entries).

Sub-pathway: malonyl-CoA from acetyl-CoA
Step 1 of 1: biotin carboxylase (EC 6.3.4.14). Genes: accC (C5O18_02995, A0A2P6ATZ1)
  N(6)-biotinyl-L-lysyl-[protein] + hydrogencarbonate + ATP = N(6)-carboxybiotinyl-L-lysyl-[protein] + ADP + phosphate + H(+) [RHEA:13501]
Step 1 of 1: acetyl-CoA carboxytransferase (EC 2.1.3.15). Genes: accD (C5O18_06590, A0A2P6AS37), accA (C5O18_05820, A0A2P6ASL2)
  N(6)-carboxybiotinyl-L-lysyl-[protein] + acetyl-CoA = N(6)-biotinyl-L-lysyl-[protein] + malonyl-CoA [RHEA:54728]
